Organism: Lawsonia intracellularis N343, genome GCF_000331715.1 (Thermodesulfobacteriota); 2 of 8 orthologous groups of one pathway present.

- PdxB, 4-phosphoerythronate dehydrogenase (COG1052; EC 1.1.1.290): LAW_RS05700 (WP_011527126.1, 323 aa)
  4-phospho-D-erythronate + NAD(+) = (R)-3-hydroxy-2-oxo-4-phosphooxybutanoate + NADH + H(+)
- dxs, Deoxyxylulose-5-phosphate synthase (COG1154; EC 2.2.1.7): LAW_RS02245 (WP_011526493.1, 637 aa)
  D-glyceraldehyde 3-phosphate + pyruvate + H(+) = 1-deoxy-D-xylulose 5-phosphate + CO2
Not found in this genome: pdxA (COG1995), pdxJ (COG0854), pdxK (COG2240), pdxH (COG0259), SNZ1 (COG0214), SNZ2 (COG0311)

Pathway or system: Pyridoxal phosphate biosynthesis.
